L-phenylalanine biosynthesis III (cytosolic, plants)

Organism: Zea mays CML247
Source: MaizeGDB_E2P2_CML247 E2P2 pathway table (computationally predicted pathway/genome database)

Identifier: PWY-7432
Pathway class: L-phenylalanine Biosynthesis
Evidence in the reference record: computational

Summary (from the reference record of this pathway):
Phenylalanine is one of the three proteinogenic aromatic amino acids produced only in plants and microorganisms which represents a central metabolite to which a major portion (~30%) of the carbon flux from photosynthesis is being directed [PMID 22554242]. Moreover, L-phenylalanine is precursor for a plethora of compounds which have been shown to be involved in plant defense (flavonoids - [PMID 11743081, 22404468]), signaling and protection (isoflavonoids - [PMID 12644640, 20921162]), reproduction (phenylpropanoids and volatiles - [PMID 20035037]) and general plant fitness (e.g. vitamin E - vitamin E biosynthesis (tocopherols); plastoquinone - plastoquinol-9 biosynthesis I; suberin - suberin monomers biosynthesis). The biosynthesis of L-phenylalanine has been known to comprise two major pathways, the pathway in plants via L-arogenate [PMID 20215586, 17726025] and the pathway via 2-oxo-3-phenylpropanoate utilized in microbes [PMID 15753077]. The plant pathway has been claimed to occur exclusively in plastids (reviewed in [PMID 22554242]). However, this all-plastidal paradigm was challenged when a cytosolic aromatic amino acid transaminase (PPY-AT) was detected in Petunia x hybrida which significantly contributed to the cellular L-phenylalanine biosynthesis. The PPY-AT was shown to exhibit an unusual substrate preference for L-tyrosine as amino donor and 2-oxo-3-phenylpropanoate as substrate forming L-phenylalanine and 4-hydroxyphenylpyruvate. Although PPY-AT also could utilize L-glutamate for L-phenylalanine formation the catalytic efficiency was clearly lower. The tyrosine:phenylpyruvate aminotransferase also catalyzed the corresponding reverse reactions with both co-substrates, i.e. 4-hydroxyphenylpyruvate and 2-oxoglutarate, respectively but with considerably less activity. The new cytosolic aromatic amino acid transaminase step was discussed as mediator for the interconnection of L-tyrosine catabolismus and L-phenylalanine anabolismus which will add another level of complexity to L-phenylalanine metabolism in plants [PMID 24270997]. The exactly same forward and reverse reactions were also carried out by a Cucumis melo aromatic amino acid transaminase [PMID 24270997] which had been previously reported to be involved in the formation of L-phenylalanine-derived volatiles in melon [PMID 20065117]. The generated 4-hydroxyphenylpyruvate produced in the forward reaction with 2-oxo-3-phenylpropanoate and L-tyrosine has been proposed to be involved in the formation of homogentisate which in turn for example feeds into vitamin E (tocopherols and tocotrienols) biosynthesis (e.g. vitamin E biosynthesis (tocotrienols)) [PMID 24270997]. The preceding enzymatic step in the pathway converting prephenate to 2-oxo-3-phenylpropanoate catalyzed by prephenyl dehydratase (PDT) remains to be elucidated although the catalytic activity was observed in extracts from Petunia petals [PMID 24270997].

Steps:
1. H+ + prephenate => 3-phenyl-2-oxopropanoate + H2O + CO2 (EC 4.2.1.51; PREPHENATEDEHYDRAT-RXN)
   enzyme: prephenate dehydratase, encoded by Zm00023ab014130, Zm00023ab332080, Zm00023ab408050
2. L-phenylalanine + 2-oxoglutarate <=> 3-phenyl-2-oxopropanoate + L-glutamate (EC 2.6.1.57; PHEAMINOTRANS-RXN)
   no enzyme is linked to this step in the database
   follows step 3
3. L-tyrosine + 3-phenyl-2-oxopropanoate <=> 3-(4-hydroxyphenyl)pyruvate + L-phenylalanine (EC 2.6.1.57; RXN-15200)
   no enzyme is linked to this step in the database
   follows step 1
4. 3-(4-hydroxyphenyl)pyruvate + dioxygen => CO2 + homogentisate (EC 1.13.11.27; 4-HYDROXYPHENYLPYRUVATE-DIOXYGENASE-RXN)
   enzyme: 4-hydroxyphenylpyruvate dioxygenase, encoded by Zm00023ab239470, Zm00023ab313840

Genes (5): Zm00023ab014130, Zm00023ab332080, Zm00023ab408050, Zm00023ab239470, Zm00023ab313840
